Protein homeostasis > ubiquitin-proteasome system > ubiquitin-fold protein conjugation > Cullin-based ubiquitylation complexes > CUL4-DDB1 E3 ubiquitin ligase complexes
Cardamine hirsuta, MapMan bin assignment (PLAZA 5.0)

Identifier: 19.2.2.8.3
Parent bin: Protein homeostasis > ubiquitin-proteasome system > ubiquitin-fold protein conjugation > Cullin-based ubiquitylation complexes
Child terms with annotated genes: Protein homeostasis > ubiquitin-proteasome system > ubiquitin-fold protein conjugation > Cullin-based ubiquitylation complexes > CUL4-DDB1 E3 ubiquitin ligase complexes > scaffold component CUL4 (1); Protein homeostasis > ubiquitin-proteasome system > ubiquitin-fold protein conjugation > Cullin-based ubiquitylation complexes > CUL4-DDB1 E3 ubiquitin ligase complexes > core adapter component DDB1 (3); Protein homeostasis > ubiquitin-proteasome system > ubiquitin-fold protein conjugation > Cullin-based ubiquitylation complexes > CUL4-DDB1 E3 ubiquitin ligase complexes > COP10-DET1 module (2); Protein homeostasis > ubiquitin-proteasome system > ubiquitin-fold protein conjugation > Cullin-based ubiquitylation complexes > CUL4-DDB1 E3 ubiquitin ligase complexes > substrate adaptor activities (11)

Protein homeostasis > ubiquitin-proteasome system > ubiquitin-fold protein conjugation > Cullin-based ubiquitylation complexes > CUL4-DDB1 E3 ubiquitin ligase complexes > scaffold component CUL4 (1):
CARHR175580

Protein homeostasis > ubiquitin-proteasome system > ubiquitin-fold protein conjugation > Cullin-based ubiquitylation complexes > CUL4-DDB1 E3 ubiquitin ligase complexes > core adapter component DDB1 (3):
- CARHR131210
- CARHR227680
- CARHR252160

Protein homeostasis > ubiquitin-proteasome system > ubiquitin-fold protein conjugation > Cullin-based ubiquitylation complexes > CUL4-DDB1 E3 ubiquitin ligase complexes > COP10-DET1 module (2):
- CARHR088220
- CARHR256640

Protein homeostasis > ubiquitin-proteasome system > ubiquitin-fold protein conjugation > Cullin-based ubiquitylation complexes > CUL4-DDB1 E3 ubiquitin ligase complexes > substrate adaptor activities (11):
CARHR126880, CARHR110860, CARHR126890, CARHR150000, CARHR243450, CARHR090320, CARHR202350, CARHR141620, CARHR294200, CARHR043310, CARHR255480
